Ether lipid metabolism - Chania multitudinisentens
KEGG pathway sfo00565
Organism: Chania multitudinisentens (Prokaryotes > Bacteria > Enterobacteria > Chania)
The steps and any description are KEGG's general ones. This genome's genes are matched to them by orthology.
Class: Metabolism > Lipid metabolism

## Reactions
  O-1-Alk-1-enyl-2-acyl-sn-glycero-3-phosphoethanolamine => 1-(1-Alkenyl)-sn-glycero-3-phosphoethanolamine. O-1-Alk-1-enyl-2-acyl-sn-glycero-3-phosphoethanolamine + H2O <=> 1-(1-Alkenyl)-sn-glycero-3-phosphoethanolamine + Carboxylate (R07379, EC 3.1.1.4). Catalysed by phospholipase A1/A2: Z042_13000.
  1-Radyl-2-acyl-sn-glycero-3-phosphocholine => 1-Organyl-2-lyso-sn-glycero-3-phosphocholine. 1-Radyl-2-acyl-sn-glycero-3-phosphocholine + H2O <=> 1-Organyl-2-lyso-sn-glycero-3-phosphocholine + Carboxylate (R07387, EC 3.1.1.4). Catalysed by phospholipase A1/A2: Z042_13000.
  Acylglycerone phosphate => O-Alkylglycerone phosphate. Acylglycerone phosphate + Long-chain alcohol <=> O-Alkylglycerone phosphate + Long-chain acid anion (R04311, EC 2.5.1.26). Catalysed by alkyldihydroxyacetonephosphate synthase: Z042_09700.
